A KEGG organism pathway
Organism: Sporomusa ovata (Prokaryotes > Bacteria > other Bacillota > Sporomusa)
Derived from the reference map by orthology, which does not show that the pathway is active here.
Only part of this genome's gene assignments is listed here.

## Interactions and regulation (reference wiring, genes placed by orthology)
- Key: -> activation, -| inhibition, => induced expression, =| repressed expression, --- binding, -+- dissociation, ..> indirect effect, -/- lost interaction, ... state change.
- Orthophosphate is linked to phoR_1 (relation type not given)
- phoR_1 -> phoP_1/walR_1 (phosphorylation)
- phoP_1/walR_1 => phoA
- Potassium cation -> kdpD
- kdpD -> yycF_2/kdpE (phosphorylation)
- glnB_1 group (glnB_1, glnB_2, glnB_3, glnB_6) -> kinE_3
- Zinc cation/Lead is linked to kinA_4 (relation type not given)
- Nitrogen is linked to kinE_3 (relation type not given)
- the complex of cheA_1 group (cheA_1, cheA_2, frzE, cheA_3) + mcpB_6/mcp4_2 -> cheB_1/cheB_2/cheB_3; cheV (phosphorylation)
- cheB_1/cheB_2/cheB_3 -| mcpB_6/mcp4_2 (demethylation)
- cheR2/cheR/wspC -> mcpB_6/mcp4_2 (methylation)
- arlS_1 -> arlR_1 (phosphorylation)
- L-Glutamine is linked to glnK (relation type not given)
- glnK -> phoB_2 (phosphorylation)
- SOV_39930 [flgM] -| fliA_1

## Genes
- SOV_11950: NAD-dependent malic enzyme [K00027; EC 1.1.1.38]
- cydA (SOV_00920): (GenBank) Cytochrome bd ubiquinol oxidase subunit 1 [K00425; EC 7.1.1.7]
- cydB (SOV_00930): (GenBank) Cytochrome bd-I ubiquinol oxidase subunit 2 [K00426; EC 7.1.1.7]
- cheR2 (SOV_00720): (GenBank) Chemotaxis protein methyltransferase Cher2 [K00575; EC 2.1.1.80]
- cheR (SOV_23720): (GenBank) Chemotaxis protein methyltransferase [K00575; EC 2.1.1.80]
- wspC (SOV_42510): (GenBank) putative biofilm formation methyltransferase WspC [K00575; EC 2.1.1.80]
- phoA (SOV_30970): (GenBank) Alkaline phosphatase 4 precursor [K01077; EC 3.1.3.1]
- citF (SOV_11930): (GenBank) Citrate lyase alpha chain [K01643; EC 2.8.3.10]
- citE (SOV_11920): (GenBank) Citrate lyase subunit beta [K01644; EC 4.1.3.34]
- citD (SOV_11910): citrate lyase subunit gamma (acyl carrier protein) [K01646]
- mnaA (SOV_41550): (GenBank) UDP-N-acetylglucosamine 2-epimerase [K01791; EC 5.1.3.14]
- wbpI (SOV_47380): (GenBank) UDP-2,3-diacetamido-2,3-dideoxy-D-glucuronate 2-epimerase [K01791; EC 5.1.3.14]
- citC_1 (SOV_11940): (GenBank) [Citrate [pro-3S]-lyase] ligase [K01910; EC 6.2.1.22]
- citC_2 (SOV_40540): (GenBank) [Citrate [pro-3S]-lyase] ligase [K01910; EC 6.2.1.22]
- glnA_1 (SOV_20570): (GenBank) Glutamine synthetase [K01915; EC 6.3.1.2]
- glnA_2 (SOV_20590): (GenBank) Glutamine synthetase 1 [K01915; EC 6.3.1.2]
- kpsD_1 (SOV_07290): polysaccharide biosynthesis/export protein [K01991]
- kpsD_2 (SOV_40740): polysaccharide biosynthesis/export protein [K01991]
- pstS1 (SOV_03140): phosphate transport system substrate-binding protein [K02040]
- pstS (SOV_42960): phosphate transport system substrate-binding protein [K02040]
- SOV_01760: pilus assembly protein CpaB [K02279]
- pulD_1 (SOV_01770): pilus assembly protein CpaC [K02280]
- degU_1 (SOV_01780): Transcriptional regulatory protein DegU [K02282]
- SOV_01840: Putative conjugal transfer protein [K02283; EC 7.4.2.8]
- dnaA_1 (SOV_00010): chromosomal replication initiator protein [K02313]
- SOV_39930: negative regulator of flagellin synthesis FlgM [K02398]
- fliA_1 (SOV_18640): RNA polymerase sigma factor FliA [K02405]
- hag_1 (SOV_06880): flagellin [K02406]
- hag_2 (SOV_39820): flagellin [K02406]
- wbpA_1 (SOV_09100): (GenBank) UDP-N-acetyl-D-glucosamine 6-dehydrogenase [K02472; EC 1.1.1.336]
- spo0F_2 (SOV_02880): two-component system, response regulator, stage 0 sporulation protein F [K02490]
- pomA (SOV_09870): chemotaxis protein MotA [K02556]
- SOV_01810: pilus assembly protein Flp/PilA [K02651]
- rpoN (SOV_39100): RNA polymerase sigma-54 factor [K03092]
- mcpB_6 (SOV_32340): Methyl-accepting chemotaxis protein McpB [K03406]
- mcp4_2 (SOV_42490): Methyl-accepting chemotaxis protein 4 [K03406]
- cheA_1 (SOV_18590): (GenBank) Chemotaxis protein CheA [K03407; EC 2.7.13.3]
- cheA_2 (SOV_23690): (GenBank) Chemotaxis protein CheA [K03407; EC 2.7.13.3]
- frzE (SOV_42520): (GenBank) Gliding motility regulatory protein [K03407; EC 2.7.13.3]
- cheA_3 (SOV_48540): (GenBank) Chemotaxis protein CheA [K03407; EC 2.7.13.3]
- cheB_1 (SOV_18580): (GenBank) Chemotaxis response regulator protein-glutamate methylesterase [K03412; EC 3.1.1.61, 3.5.1.44]
- cheB_2 (SOV_23730): (GenBank) Chemotaxis response regulator protein-glutamate methylesterase [K03412; EC 3.1.1.61, 3.5.1.44]
- cheB_3 (SOV_42500): (GenBank) Chemotaxis response regulator protein-glutamate methylesterase [K03412; EC 3.1.1.61, 3.5.1.44]
- cheV (SOV_53170): two-component system, chemotaxis family, chemotaxis protein CheV [K03415]
- SOV_06870: carbon storage regulator [K03563]
- csrA (SOV_39870): carbon storage regulator [K03563]
- hyaC (SOV_15540): Ni/Fe-hydrogenase 1 B-type cytochrome subunit [K03620]
- glnB_1 (SOV_01510): nitrogen regulatory protein P-II 1 [K04751]
- glnB_2 (SOV_01560): nitrogen regulatory protein P-II 1 [K04751]
- glnB_3 (SOV_42170): nitrogen regulatory protein P-II 1 [K04751]
- glnB_6 (SOV_48060): nitrogen regulatory protein P-II 1 [K04751]
- htrA (SOV_45710): (GenBank) Putative serine protease HtrA [K04771; EC 3.4.21.107]
- hoxG (SOV_15530): (GenBank) Uptake hydrogenase large subunit [K06281; EC 1.12.99.6]
- SOV_25070: Periplasmic [NiFeSe] hydrogenase large subunit [K06281; EC 1.12.99.6]
- SOV_45740: Periplasmic [NiFeSe] hydrogenase large subunit [K06281; EC 1.12.99.6]
- hoxK (SOV_15520): (GenBank) Uptake hydrogenase small subunit precursor [K06282; EC 1.12.99.6]
- SOV_25060: Periplasmic [NiFeSe] hydrogenase small subunit precursor [K06282; EC 1.12.99.6]
- SOV_45750: Periplasmic [NiFeSe] hydrogenase small subunit precursor [K06282; EC 1.12.99.6]
- phoR_1 (SOV_03130): (GenBank) Alkaline phosphatase synthesis sensor protein PhoR [K07636; EC 2.7.13.3]
- kdpD (SOV_38560): (GenBank) Sensor protein KdpD [K07646; EC 2.7.13.3]
- phoP_1 (SOV_03010): two-component system, OmpR family, alkaline phosphatase synthesis response regulator PhoP [K07658]
- walR_1 (SOV_05990): two-component system, OmpR family, alkaline phosphatase synthesis response regulator PhoP [K07658]
- yycF_2 (SOV_36570): two-component system, OmpR family, KDP operon response regulator KdpE [K07667]
- kdpE (SOV_38570): two-component system, OmpR family, KDP operon response regulator KdpE [K07667]
- spo0A (SOV_21910): two-component system, response regulator, stage 0 sporulation protein A [K07699]
- ypdA_2 (SOV_24620): (GenBank) Sensor histidine kinase YpdA [K07704; EC 2.7.13.3]
- kinE_3 (SOV_24380): (GenBank) Sporulation kinase E [K07708; EC 2.7.13.3]
- kinA_4 (SOV_42780): (GenBank) Sporulation kinase A [K07709; EC 2.7.13.3]
- glnK (SOV_46100): (GenBank) Sensor histidine kinase GlnK [K07717; EC 2.7.13.3]
- phoB_2 (SOV_46090): two-component system, response regulator GlnL [K07719]
- degS_1 (SOV_01800): (GenBank) Signal transduction histidine-protein kinase\/phosphatase DegS [K07777; EC 2.7.13.3]
- cusA (SOV_05960): copper/silver efflux system protein [K07787]
- SOV_43280: putative tricarboxylic transport membrane protein [K07793]
- czcC (SOV_05940): outer membrane protein, copper/silver efflux system [K07796]
- cusB (SOV_05950): membrane fusion protein, copper/silver efflux system [K07798]
- yhjX_1 (SOV_44190): MFS transporter, OFA family, oxalate/formate antiporter [K08177]
- yhjX_2 (SOV_52640): MFS transporter, OFA family, oxalate/formate antiporter [K08177]
- crp_1 (SOV_02530): CRP/FNR family transcriptional regulator, cyclic AMP receptor protein [K10914]
- fnr (SOV_24040): CRP/FNR family transcriptional regulator, cyclic AMP receptor protein [K10914]
- anr (SOV_36890): CRP/FNR family transcriptional regulator, cyclic AMP receptor protein [K10914]
- yiaO_1 (SOV_05920): TRAP-type transport system periplasmic protein [K11688]
- yiaO_2 (SOV_30450): TRAP-type transport system periplasmic protein [K11688]
- dctP (SOV_42330): TRAP-type transport system periplasmic protein [K11688]
- SOV_42320: TRAP-type transport system small permease protein [K11689]
- siaT_1 (SOV_42310): TRAP-type transport system large permease protein [K11690]
- tolC_1 (SOV_06490): outer membrane protein [K12340]
- tolC_2 (SOV_06750): outer membrane protein [K12340]
- tolC_3 (SOV_38100): outer membrane protein [K12340]
- tolC_4 (SOV_41270): outer membrane protein [K12340]
- SOV_01790: tight adherence protein B [K12510]
- SOV_01850: tight adherence protein C [K12511]
- arlS_1 (SOV_05640): (GenBank) Signal transduction histidine-protein kinase ArlS [K18940; EC 2.7.13.3]
- arlR_1 (SOV_05650): two-component system, OmpR family, response regulator ArlR [K18941]

This pathway is Two-component system - Sporomusa ovata.
KEGG pathway sova02020
Class: Environmental Information Processing > Signal transduction
